ADGRG1
Organism: Bos taurus

Ligands in cell-cell communication lists:
- COL3A1 (Collagen alpha-1(III) chain): listed by ConnectomeDB2025; inferred from the human pair; PMID 21768377
- TGM2 (Protein-glutamine gamma-glutamyltransferase 2): listed by ConnectomeDB2025; inferred from the human pair; PMID 16757564